L-alanine degradation via dehydrogenase pathway in Mycolicibacterium flavescens

Class: Amino-acid degradation. Proteins placed by automatic annotation (unreviewed entries).

Sub-pathway: NH(3) and pyruvate from L-alanine
Step 1 of 1: alanine dehydrogenase (EC 1.4.1.1). Genes: BHQ18_23915 (A0A1E3RC19)
  L-alanine + NAD(+) + H2O = pyruvate + NH4(+) + NADH + H(+) [RHEA:18405]
